One subsystem of EMBL GEMs Thermocrispum municipale DSM 44069, a genome-scale metabolic model of Thermocrispum municipale DSM 44069: 15 reactions and 16 genes.
The model file names no subsystems; reactions are grouped by the subsystem or pathway that their identifiers have in BiGG, VMH, KEGG or MetaCyc, so a group may be only a fragment of its pathway.

- ATP + Alpha-D-Ribose 5-phosphate ⇌ AMP + H+ + 5-Phospho-alpha-D-ribose 1-diphosphate in the cytosol. Phosphoribosylpyrophosphate synthetase (EC 2.7.6.1), encoded by WP_028849922.1.
- ATP + 5-Phospho-alpha-D-ribose 1-diphosphate → Diphosphate + 1-(5-Phosphoribosyl)-ATP in the cytosol. ATP phosphoribosyltransferase (EC 2.4.2.17), encoded by WP_028849353.1.
- H2O + 1-(5-Phosphoribosyl)-ATP → H+ + Diphosphate + 1-(5-Phosphoribosyl)-AMP in the cytosol. Phosphoribosyl-ATP pyrophosphatase (EC 3.6.1.31), encoded by WP_028849352.1.
- H2O + 1-(5-Phosphoribosyl)-AMP → 1-(5-Phosphoribosyl)-5-[(5-phosphoribosylamino)methylideneamino]imidazole-4-carboxamide in the cytosol. Phosphoribosyl-AMP cyclohydrolase (EC 3.5.4.19), encoded by WP_028848977.1.
- 1-(5-Phosphoribosyl)-5-[(5-phosphoribosylamino)methylideneamino]imidazole-4-carboxamide ⇌ 5-[(5-phospho-1-deoxyribulos-1-ylamino)methylideneamino]-1-(5-phosphoribosyl)imidazole-4-carboxamide in the cytosol. 1-(5-phosphoribosyl)-5-[(5-phosphoribosylamino)methylideneamino)imidazole-4-carboxamide isomerase (EC 5.3.1.16), encoded by WP_028850387.1.
- L-Glutamine + 5-[(5-phospho-1-deoxyribulos-1-ylamino)methylideneamino]-1-(5-phosphoribosyl)imidazole-4-carboxamide → 5-Amino-1-(5-Phospho-D-ribosyl)imidazole-4-carboxamide + D-erythro-1-(Imidazol-4-yl)glycerol 3-phosphate + L-Glutamate + H+ in the cytosol. Imidazole-glycerol-3-phosphate synthase (EC 4.1.3.-), encoded by WP_028848976.1.
- D-erythro-1-(Imidazol-4-yl)glycerol 3-phosphate → H2O + 3-(Imidazol-4-yl)-2-oxopropyl phosphate in the cytosol. Imidazoleglycerol-phosphate dehydratase (EC 4.2.1.19), encoded by WP_028850384.1.
- L-Glutamate + 3-(Imidazol-4-yl)-2-oxopropyl phosphate → 2-Oxoglutarate + L-Histidinol phosphate in the cytosol. Histidinol-phosphate transaminase (EC 2.6.1.9), encoded by WP_028849821.1 or WP_028850383.1.
- H2O + L-Histidinol phosphate → L-Histidinol + Phosphate in the cytosol. Histidinol-phosphatase (EC 3.1.3.15), encoded by WP_028851171.1.
- H2O + L-Histidinol + 2 NAD+ → 3 H+ + L-Histidine + 2 NADH in the cytosol. Histidinol dehydrogenase (EC 1.1.1.23), encoded by WP_028850382.1 or WP_028850707.1.
- L-Histidine → Ammonium + Urocanate in the cytosol. Histidase r (EC 4.3.1.3), encoded by WP_043662102.1.
- H2O + Urocanate → 4-Imidazolone-5-propanoate in the cytosol. Urocanase (EC 4.2.1.49), encoded by WP_028852326.1.
- H2O + 4-Imidazolone-5-propanoate → H+ + N-Formimidoyl-L-glutamate in the cytosol. Imidazolonepropionase (EC 3.5.2.7), encoded by WP_028852323.1.
- 2 H+ + H2O + N-Formimidoyl-L-glutamate → Ammonia + N-Formyl-L-glutamate in the cytosol. FORGLUIH (EC 3.5.3.13), encoded by WP_043662101.1.
- H2O + N-Formyl-L-glutamate → Formate + L-Glutamate + 2 H+ in the cytosol. N-Formyl-L-glutamate amidohydrolase (EC 3.5.1.68), no gene assigned.

Subsystem: Histidine metabolism